Organism: Alistipes shahii WAL 8301. Proteins placed by automatic annotation (unreviewed entries).

Sub-pathway: 3-deoxy-D-manno-octulosonate from D-ribulose 5-phosphate
Step 2 of 3: 3-deoxy-8-phosphooctulonate synthase (EC 2.5.1.55). Genes: AL1_29720 (D4IQ63)
  D-arabinose 5-phosphate + phosphoenolpyruvate + H2O = 3-deoxy-alpha-D-manno-2-octulosonate-8-phosphate + phosphate [RHEA:14053]

Pathway: 3-deoxy-D-manno-octulosonate biosynthesis (carbohydrate biosynthesis) in Alistipes shahii WAL 8301.
